Organism: Pandoraea communis. Proteins placed by automatic annotation (unreviewed entries).

Member: phosphoenolpyruvate carboxykinase (GTP) (EC 4.1.1.32). Genes: pckG (PCO31111_00640, A0A5E4S6J7)
  oxaloacetate + GTP = phosphoenolpyruvate + GDP + CO2 [RHEA:10388]
Member: pyruvate, water dikinase (EC 2.7.9.2). Genes: PCO31111_02207 (A0A5E4UPU8), PCO31111_03525 (A0A5E4WYX1)
  pyruvate + ATP + H2O = phosphoenolpyruvate + AMP + phosphate + 2 H(+) [RHEA:11364]
Member: glucose-6-phosphate isomerase (EC 5.3.1.9). Genes: pgi (PCO31111_02908, A0A5E4VUM7)
  alpha-D-glucose 6-phosphate = beta-D-fructose 6-phosphate [RHEA:11816]
Member: triose-phosphate isomerase (EC 5.3.1.1). Genes: tpiA (PCO31111_01893, A0A5E4U7I2)
  D-glyceraldehyde 3-phosphate = dihydroxyacetone phosphate [RHEA:18585]

Pathway: gluconeogenesis (carbohydrate biosynthesis) in Pandoraea communis.
